Organism: Chondrus crispus
Source: MapMan bin assignment (Mercator4 X4, Ensembl Plants 39)

Genes assigned to this bin (1):
- CHC_T00009333001 (NUOE homolog, NADH dehydrogenase (ubiquinone) subunit)

MapMan bin: Cellular respiration > oxidative phosphorylation > NADH dehydrogenase complex > electron input (module N) > NQO2 component
Identifier: 2.4.1.1.2
Parent bin: Cellular respiration > oxidative phosphorylation > NADH dehydrogenase complex > electron input (module N)
